Amino acid metabolism > amino acid racemization
Davidia involucrata, MapMan bin assignment (PLAZA 5.0)

Identifier: 4.3
Parent bin: Amino acid metabolism
Child terms with annotated genes: Amino acid metabolism > amino acid racemization > PLP-dependent serine racemase (1); Amino acid metabolism > amino acid racemization > PLP-independent amino acid racemase (2)

Amino acid metabolism > amino acid racemization > PLP-dependent serine racemase (1):
- Dinv37655

Amino acid metabolism > amino acid racemization > PLP-independent amino acid racemase (2):
Dinv32950, Dinv11247
